Pathway: beta-Lactam resistance - Promicromonospora sp. Populi
KEGG pathway prou01501
Organism: Promicromonospora sp. Populi (Prokaryotes > Bacteria > Actinomycetota > Promicromonospora)
Projected from a reference pathway through KEGG orthologs, so not all of it need apply to this organism.
Only part of this genome's gene assignments is listed here.
Class: Human Diseases > Drug resistance: antimicrobial

[Interactions and regulation (reference wiring, genes placed by orthology)]
- beta-Lactam antibiotics indirectly activates AB1046_11910 [oppC] group (AB1046_11910 [oppC], AB1046_04800 [oppD], AB1046_06070 [oppF], AB1046_13030 [oppF]).
- AB1046_11910 [oppC] group indirectly activates AB1046_15960 [nagZ].

[Genes]
- AB1046_15960: glycoside hydrolase family 3 N-terminal domain-containing protein [K01207; EC 3.2.1.52]
- AB1046_06070: dipeptide ABC transporter ATP-binding protein [K10823]
- AB1046_13030: ABC transporter ATP-binding protein [K10823]
- AB1046_11910: ABC transporter permease [K15582]
- AB1046_04800: ABC transporter ATP-binding protein [K15583]
